Coenzyme A biosynthesis in Ruania alkalisoli

Class: Cofactor biosynthesis. Proteins placed by automatic annotation (unreviewed entries).

Sub-pathway: CoA from (R)-pantothenate
Step 1 of 5: pantothenate kinase (EC 2.7.1.33). Genes: coaA (IM660_15045, A0A7M1SQU6)
  (R)-pantothenate + ATP = (R)-4'-phosphopantothenate + ADP + H(+) [RHEA:16373]
Step 3 of 5: phosphopantothenoylcysteine decarboxylase (EC 4.1.1.36); phosphopantothenate--cysteine ligase (CTP) (EC 6.3.2.5). Genes: coaBC (IM660_09795, A0A7M1T0I1)
  N-[(R)-4-phosphopantothenoyl]-L-cysteine + H(+) = (R)-4'-phosphopantetheine + CO2 [RHEA:16793]
  (R)-4'-phosphopantothenate + L-cysteine + CTP = N-[(R)-4-phosphopantothenoyl]-L-cysteine + CMP + diphosphate + H(+) [RHEA:19397]
Step 4 of 5: pantetheine-phosphate adenylyltransferase (EC 2.7.7.3). Genes: coaD (IM660_12335, A0A7M1SPS3)
  (R)-4'-phosphopantetheine + ATP + H(+) = 3'-dephospho-CoA + diphosphate [RHEA:19801]
Step 5 of 5: dephospho-CoA kinase (EC 2.7.1.24). Genes: coaE (IM660_09000, A0A7M1SXN9)
  3'-dephospho-CoA + ATP = ADP + CoA + H(+) [RHEA:18245]
